Tetrahydrofolylpolyglutamate biosynthesis in Mytilus galloprovincialis

Class: Cofactor biosynthesis. Proteins placed by automatic annotation (unreviewed entries).

Member: tetrahydrofolate synthase (EC 6.3.2.17). Genes: MGAL_10B039000 (A0A8B6BIM7)
  (6S)-5,6,7,8-tetrahydrofolyl-(gamma-L-Glu)(n) + L-glutamate + ATP = (6S)-5,6,7,8-tetrahydrofolyl-(gamma-L-Glu)(n+1) + ADP + phosphate + H(+) [RHEA:10580]
Other members. Genes: MGAL_10B059212 (A0A8B6CV65)
